Biotin biosynthesis in Vibrio ziniensis

Class: Cofactor biosynthesis. Proteins placed by automatic annotation (unreviewed entries).

Sub-pathway: 7,8-diaminononanoate from 8-amino-7-oxononanoate (SAM route)
Step 1 of 1: adenosylmethionine--8-amino-7-oxononanoate transaminase (EC 2.6.1.62). Genes: bioA (G5S32_09120, A0A6G7CJC1)
  (8S)-8-amino-7-oxononanoate + S-adenosyl-L-methionine = S-adenosyl-4-methylsulfanyl-2-oxobutanoate + (7R,8S)-7,8-diammoniononanoate [RHEA:16861]

Sub-pathway: biotin from 7,8-diaminononanoate
Step 1 of 2: dethiobiotin synthase (EC 6.3.3.3). Genes: bioD (G5S32_09100, A0A6G7CJ64)
  (7R,8S)-7,8-diammoniononanoate + CO2 + ATP = (4R,5S)-dethiobiotin + ADP + phosphate + 3 H(+) [RHEA:15805]
Step 2 of 2: biotin synthase (EC 2.8.1.6). Genes: bioB (G5S32_09115, A0A6G7CJ58)
  (4R,5S)-dethiobiotin + (sulfur carrier)-SH + 2 reduced [2Fe-2S]-[ferredoxin] + 2 S-adenosyl-L-methionine = (sulfur carrier)-H + biotin + 2 5'-deoxyadenosine + 2 L-methionine + 2 oxidized [2Fe-2S]-[ferredoxin] [RHEA:22060]

Not placed at a step:
Member: malonyl-[acyl-carrier protein] O-methyltransferase (EC 2.1.1.197). Genes: bioC (G5S32_09105, A0A6G7CJB9)
  malonyl-[ACP] + S-adenosyl-L-methionine = malonyl-[ACP] methyl ester + S-adenosyl-L-homocysteine [RHEA:17105]
Member: 8-amino-7-oxononanoate synthase (EC 2.3.1.47). Genes: bioF (G5S32_09110, A0A6G7CJ87)
  6-carboxyhexanoyl-[ACP] + L-alanine + H(+) = (8S)-8-amino-7-oxononanoate + holo-[ACP] + CO2 [RHEA:42288]
Member: pimeloyl-[acyl-carrier protein] methyl ester esterase (EC 3.1.1.85). Genes: bioH (G5S32_00775, A0A6G7CM16)
  6-carboxyhexanoyl-[ACP] methyl ester + H2O = 6-carboxyhexanoyl-[ACP] + methanol + H(+) [RHEA:42700]
